Organism: Paenibacillus lautus. Proteins placed by automatic annotation (unreviewed entries).

Other members. Genes: efp (D5F53_19205, A0A2A5LQA4)

Pathway: polypeptide chain elongation (protein biosynthesis) in Paenibacillus lautus.
